Cytokine Signaling in Immune system

Organism: Caenorhabditis elegans
Source: Reactome R-CEL-1280215

Inferred computationally, by protein orthology, from the curated human pathway; names of forms and residue numbers follow that pathway's proteins.

Part of: Immune System
Contains the pathways:
- FLT3 Signaling
- Signaling by Interleukins
- Interferon Signaling

PMID: 12613569

Genes (sub-pathways included) (134): A0A2C9C3B4, B0252.1, C16C8.14, C16C8.16, C16C8.4, C34F6.9, C49C3.10, F09A5.2, F28C10.3, F52C6.2, F53B2.5, F57B9.3, R09D1.12, R09D1.13, R11H6.5, T12G3.2, T22C1.6, T24B8.7, W04G5.10, Y34B4A.4, Y38E10A.8, Y50D4B.6, Y51B9A.9, Y92H12A.2, aap-1, aex-4, age-1, akt-1, akt-2, ari-1.1, atf-7, bec-1, cdk-1, ced-2, cey-1, cey-2, cey-3, cey-4, crh-1, daf-16, dnj-7, drh-3, dus-2, dyn-1, eif-4A3, enpl-1, fln-1, flor-1, fos-1, gap-3, gei-17, glo-4, herc-1, ife-1, ife-4, ifg-1, ima-1, imb-1, inf-1, jkk-1, jnk-1, kgb-1, kgb-2, kin-15, kin-16, kin-30, kin-36, kin-9, let-60, let-92, lip-1, mak-1, mak-2, mek-1, mkk-4, mpk-1, mpk-2, nck-1, old-1, old-2, paa-1, pde-12, pek-1, peli-1, pik-1, plc-3, pmk-1, pmk-2, pmk-3, ppm-1.A, pptr-1, rde-4, rha-1, ric-4, rskn-1, rskn-2, sek-1, sek-3, sek-4, sek-5, sem-5, sli-1, smo-1, snb-1, snb-2, snb-5, snb-6, snb-7, sos-1, sphk-1, src-1, sta-1, sta-2, strd-1, syx-2, syx-3, syx-4, trk-1, uba-1, ubc-13, ubc-18, ubc-22, uev-1, unc-18, unc-64, uncp-18, usp-33, usp28, vav-1, ver-1, ver-3, ver-4, zfr-1, zip-11